Organism: Melanocharis versteri. Proteins placed by automatic annotation (unreviewed entries).

Other members. Genes: Phka1 (MELVER_R02443, A0A7K7Z5Z9), Phka2 (MELVER_R05285, A0A7K7ZXQ8), Phkb (MELVER_R06521, A0A7K8A7U1)

Pathway: glycogen metabolism (glycan biosynthesis) in Melanocharis versteri.
